# Lipid metabolism > glycerolipid synthesis > betaine lipids > betaine lipid synthase

Organism: Ostreococcus lucimarinus
Source: MapMan bin assignment (Mercator4 X4, Ensembl Plants 39)

Genes assigned to this bin (1):
- OSTLU_27669 (hypothetical protein)

Identifier: 5.2.8.1
Parent bin: Lipid metabolism > glycerolipid synthesis > betaine lipids
